A KEGG organism pathway
Organism: Oncorhynchus nerka (sockeye salmon) (Eukaryotes > Animals > Fishes > other Teleostei)
Genes are placed on KEGG's reference pathway by orthology. The organism may not use every step.

[Interactions and regulation (reference wiring, genes placed by orthology)]
* 115110428 [CSNK1E] group (115110428 [CSNK1E], 115110515 [CSNK1E], 115112909 [CSNK1E], 115144185 [CSNK1E]) changes state to 115110428 [CSNK1E] group.
* 115110428 [CSNK1E] group changes state to 115110428 [CSNK1E] group.
* 115110428 [CSNK1E] group inhibits the complex of bmal1a + clock/115108538 [CLOCK].
* The complex of bmal1a + clock/115108538 [CLOCK] induces expression of 115128342 [HLF]/115131657 [HLF].
* 115128342 [HLF]/115131657 [HLF] induces expression of clock/115108538 [CLOCK] and bmal1a.

[Genes]
* 115108538: circadian locomoter output cycles protein kaput-like isoform X1 [K02223; EC 2.3.1.48]
* clock (115145135): circadian locomoter output cycles protein kaput [K02223; EC 2.3.1.48]
* bmal1a (115109613): aryl hydrocarbon receptor nuclear translocator-like protein 1 [K02296]
* 115115749: glycogen synthase kinase-3 beta-like isoform X1 [K03083; EC 2.7.11.26]
* 115128222: glycogen synthase kinase-3 beta-like isoform X1 [K03083; EC 2.7.11.26]
* 115129638: glycogen synthase kinase-3 beta-like isoform X1 [K03083; EC 2.7.11.26]
* 115134079: glycogen synthase kinase-3 beta isoform X1 [K03083; EC 2.7.11.26]
* 115110428: casein kinase I [K08960; EC 2.7.11.1]
* 115110515: casein kinase I-like [K08960; EC 2.7.11.1]
* 115112909: casein kinase I-like [K08960; EC 2.7.11.1]
* 115144185: casein kinase I-like [K08960; EC 2.7.11.1]
* 115128342: hepatic leukemia factor-like [K09057]
* 115131657: hepatic leukemia factor-like [K09057]
* 115106726: ataxin-2-like protein isoform X1 [K23625]
* 115110028: ataxin-2-like protein isoform X1 [K23625]
* 115111278: ataxin-2-like isoform X1 [K23625]
* 115139693: ataxin-2-like isoform X1 [K23625]
* 115145256: LOW QUALITY PROTEIN: ataxin-2-like protein [K23625]
* 115104260: protein LSM12 homolog A-like [K23643]

Name of this pathway: Circadian rhythm - fly - Oncorhynchus nerka (sockeye salmon)
KEGG pathway one04711
Class: Organismal Systems > Environmental adaptation

Circadian rhythm is an internal biological clock, which enables to sustain an approximately 24-hour rhythm in the absence of environmental cues. In the fruit fly Drosophila melanogaster, seven genes that contribute to the central clock function are known: period (per), timeless (tim), Clock (Clk), cycle (cyc), vrille (vri), double-time (dbt), and shaggy (sgg). The core of the circadian clock consists of molecular feedback loops where per and tim gene products (PER and TIM proteins) eventually turn off their own transcription. The CLK/CYC heterodimer activates transcription of per and tim genes, while the PER and TIM repressor proteins accumulate in the cytoplasm. After nuclear entry of PER and TIM, transcription is inhibited by direct binding of the PER/TIM heterodimer to the CLK/CYC heterodimer. This shutoff lasts until the PER and TIM proteins are degraded allowing a new round of transcription to occur.
